A KEGG organism pathway
Organism: Pseudomonas mucidolens (Prokaryotes > Bacteria > other Gammaproteobacteria > Pseudomonas)
The steps and any description are KEGG's general ones. This genome's genes are matched to them by orthology.

## Interactions and regulation (reference wiring, genes placed by orthology)
- Key: -> activation, -| inhibition, => induced expression, =| repressed expression, --- binding, -+- dissociation, ..> indirect effect, -/- lost interaction, ... state change.
- the complex of NCTC8068_05045 [chpC] + pilI + pilJ + chpA -> pleD_5; pilG (phosphorylation)
- vfr/ntcA_1/NCTC8068_00207 [crp] =| ntrC_2
- barA_3 -> NCTC8068_03789 [hptB] (phosphorylation)
- NCTC8068_03789 [hptB] -> afsQ1 (phosphorylation)
- afsQ1 -| NCTC8068_03791 [hsbA] (phosphorylation)
- NCTC8068_03791 [hsbA] -| NCTC8068_03904 [flgM]
- NCTC8068_03904 [flgM] -| fliA
- luxQ_2 -> NCTC8068_03789 [hptB] (phosphorylation)
- rcsC_6 -> NCTC8068_03789 [hptB] (phosphorylation)
- rpfC_3 -> barA_2
- barA_2 -> uvrY_1/uvrY_2 (phosphorylation)
- csrA_1/csrA1/csrA_2 =| ppkA group (ppkA, pstP, pppA, tagF, tssM1, tssK1, fha1, impA2, impB3, tssB1, impC2, hcpA_5, hcp1, hcpA_1, hcpA_2, tssG1, clpV1_1, clpV1_2, NCTC8068_03030 [impL], NCTC8068_03028 [impJ], NCTC8068_03018 [impC], NCTC8068_03021 [impH]); algA
- csrA_1/csrA1/csrA_2 -| rhlR (indirect effect)
- rhlR => NCTC8068_02756 [rhlA]/NCTC8068_04984 [rhlA]; NCTC8068_02757 [rhlB]
- the complex of mcpB_2 + cheW/NCTC8068_01137 [wspD] + frzE -> cph2_1; cheB_1 (phosphorylation)
- cheB_1 -| mcpB_2
- barA_1 -| barA_2
- 3',5'-Cyclic diGMP -> alg44
- 3',5'-Cyclic diGMP -| ntrC_2
- ntrC_2 =| algA

## Genes
- pilJ (NCTC8068_05047): protein PilJ [K02660]
- pilI (NCTC8068_05048): type IV pili signal transduction protein/twitching mobility protein [K02659]
- chpA (NCTC8068_05046): sensor histidine kinase/response regulator ChpA [K06596]
- NCTC8068_05045: putative chemotaxis-like protein [K06598]
- pleD_5 (NCTC8068_05049): CheY family response regulator [K02658]
- pilG (NCTC8068_05050): type IV pilus response regulator PilG [K02657]
- icc (NCTC8068_00497): cyclic AMP phosphodiesterase [K03651; EC 3.1.4.53]
- vfr (NCTC8068_04828): Crp family transcriptional regulator [K10914]
- NCTC8068_00207: cyclic nucleotide-binding domain-containing protein [K10914]
- ntcA_1 (NCTC8068_00229): putative regulatory protein [K10914]
- ntrC_2 (NCTC8068_03800): transcriptional regulator [K10941]
- rhlI (NCTC8068_02759): acyl-homoserine-lactone synthase [K13061; EC 2.3.1.184]
- rhlR (NCTC8068_02758): regulatory protein RhlR [K18099]
- NCTC8068_02756: rhamnosyltransferase 1, subunit A [K18100; EC 2.4.1.-]
- NCTC8068_04984: rhamnosyltransferase 1, subunit A [K18100; EC 2.4.1.-]
- NCTC8068_02757: rhamnosyltransferase 1, subunit B [K18101; EC 2.4.1.-]
- trpE (NCTC8068_04834): anthranilate synthase component 1 [K01657; EC 4.1.3.27]
- trpG_2 (NCTC8068_04832): anthranilate synthase component II [K01658; EC 4.1.3.27]
- barA_2 (NCTC8068_01436): hybrid sensory histidine kinase in two-component regulatory system with UvrY [K07678; EC 2.7.13.3]
- rpfC_3 (NCTC8068_04618): putative two-component system sensor kinase [K20971]
- barA_1 (NCTC8068_00612): putative sensor kinase/response regulator fusion protein [K20972]
- uvrY_1 (NCTC8068_02020): LuxR response regulator receiver [K07689]
- uvrY_2 (NCTC8068_03190): two component LuxR family transcriptional regulator [K07689]
- csrA_1 (NCTC8068_01720): carbon storage regulator [K03563]
- csrA1 (NCTC8068_03432): carbon storage regulator [K03563]
- csrA_2 (NCTC8068_03942): regulator of secondary metabolites [K03563]
- barA_3 (NCTC8068_01845): putative two-component system sensor kinase [K20973; EC 2.7.13.3]
- luxQ_2 (NCTC8068_03701): sensor histidine kinase/response regulator [K20974; EC 2.7.13.3]
- rcsC_6 (NCTC8068_03193): PAS/PAC sensor hybrid histidine kinase [K20975; EC 2.7.13.3]
- NCTC8068_03789: HPt domain protein [K20976]
- afsQ1 (NCTC8068_03790): response regulator [K20977]
- NCTC8068_03791: anti-anti-sigma factor [K20978]
- NCTC8068_03904: anti-sigma-28 factor FlgM [K02398]
- fliA (NCTC8068_03773): RNA polymerase sigma factor for flagellar operon [K02405]
- ppkA (NCTC8068_05286): serine/threonine protein kinase PpkA [K11912; EC 2.7.11.1]
- pstP (NCTC8068_03031): Ser/Thr phosphatase [K11915; EC 3.1.3.16]
- pppA (NCTC8068_05287): serine/threonine phosphoprotein phosphatase PppA [K11915; EC 3.1.3.16]
- tagF (NCTC8068_05288): type VI secretion-associated protein TagF [K11890]
- NCTC8068_03030: type VI secretion protein IcmF [K11891]
- tssM1 (NCTC8068_05289): type VI secretion protein TssM1 [K11891]
- NCTC8068_03028: type VI secretion protein [K11893]
- tssK1 (NCTC8068_05291): type VI secretion protein TssK1 [K11893]
- fha1 (NCTC8068_05293): type VI secretion protein Fha1 [K11913]
- impA2 (NCTC8068_05294): protein ImpA [K11902]
- impB3 (NCTC8068_03017): protein ImpB [K11901]
- tssB1 (NCTC8068_05295): type VI secretion protein TssB1 [K11901]
- NCTC8068_03018: type VI secretion protein [K11900]
- impC2 (NCTC8068_05296): protein ImpC [K11900]
- hcpA_5 (NCTC8068_03015): secreted protein Hcp [K11903]
- hcp1 (NCTC8068_05297): hemolysin co-regulated type VI secretion system effector [K11903]
- hcpA_1 (NCTC8068_00327): secreted protein Hcp [K11903]
- hcpA_2 (NCTC8068_00726): secreted protein Hcp [K11903]
- NCTC8068_03021: type VI secretion protein [K11895]
- tssG1 (NCTC8068_05302): type VI secretion protein TssG1 [K11895]
- clpV1_1 (NCTC8068_03022): ClpB protein [K11907]
- clpV1_2 (NCTC8068_05303): chaperone [K11907]
- mcpB_2 (NCTC8068_01134): chemotaxis sensory transducer [K13487]
- frzE (NCTC8068_01138): sensor histidine kinase/response regulator [K13490]
- cheW (NCTC8068_01135): CheW-like domain protein [K13488]
- NCTC8068_01137: CheW-like domain protein [K13489]
- cheB_1 (NCTC8068_01139): response regulator domain/methylesterase, CheB family [K13491; EC 3.1.1.61]
- cph2_1 (NCTC8068_01140): response regulator/diguanylate cyclase domain protein [K11444; EC 2.7.7.65]
- yfiN (NCTC8068_00672): putative signaling-related membrane protein [K21021; EC 2.7.7.65]
- cph2_4 (NCTC8068_04032): diguanylate cyclase (GGDEF) domain/cyclic diguanylate phosphodiesterase (EAL) domain lipoprotein [K21024; EC 3.1.4.52]
- algA (NCTC8068_04332): alginate biosynthesis protein AlgA [K16011; EC 2.7.7.13, 5.3.1.8]
- alg44 (NCTC8068_04323): alginate biosynthesis protein Alg44 [K19291; EC 2.4.1.33]

The pathway described above: Biofilm formation - Pseudomonas aeruginosa - Pseudomonas mucidolens
KEGG pathway pmud02025
Class: Cellular Processes > Cellular community - prokaryotes

Surface colonization and subsequent biofilm formation and development provide numerous advantages to microorganisms. The main key actors relevant in the regulation of biofilm formation by Pseudomonas aeruginosa include cAMP/Vfr signaling, quorum sensing (QS) systems, Gac/Rsm pathway, and c-di-GMP signaling. cAMP/Vfr signaling regulates the transcription of hundreds of genes encoding diverse virulence factors, including the type 2 secretion system and type 3 secretion system and their associated toxins, type IV pili, and flagella. It is demonstrated that the accumulation of cAMP inhibits the attachment phase of biofilm formation. The QS systems are arranged hierarchically with the las system positively regulating both the rhl and PQS systems. These three QS systems are involved in the regulation of virulence factor production, biofilm maturation, and motility phenotypes. GacS/GacA two-component system is promoting the expression of two small regulatory RNAs, RsmY and RsmZ, which sequester the translational repressor RsmA. Titration of RsmA induces the production of sessile and biofilm determinants, whereas free RsmA leads to a planktonic and more virulent lifestyle. c-di-GMP is a ubiquitous bacterial second messenger. Synthesis and degradation of c-di-GMP is facilitated by diguanylate cyclases (DGC) and phosphodiesterases (PDE). High intracellular levels of c-di-GMP evoke the processes leading to the production of biofilm matrix, while a decrease in its level causes an increase in cell motility and transition into the planktonic forms of growth.
